Aeromonas_bestiarum_S6_bc6__testmultiplegenomes_RAST_fbamodel_SEED_model (TheMEMOLab/SalmonMicrobialGenomeAtlas_SMGA): Pyrimidine metabolism
Organism: Aeromonas bestiarum
68 reactions and 41 genes.
The model file names no subsystems; reactions are grouped by the subsystem or pathway that their identifiers have in BiGG, VMH, KEGG or MetaCyc, so a group may be only a fragment of its pathway.

- ATP + CMP + H+ ⇌ ADP + CDP in the cytosol_0. ATP:CMP phosphotransferase (EC 2.7.4.14, 2.7.4.25), encoded by Aeromonas_bestiarum_S6_bc6__testmultiplegenomes.RAST.CDS.1727.
- CDP + trdrd → H2O + dCDP + trdox in the cytosol_0. 2'-Deoxycytidine diphosphate:oxidized-thioredoxin 2'-oxidoreductase (EC 1.17.4.1), encoded by Aeromonas_bestiarum_S6_bc6__testmultiplegenomes.RAST.CDS.1190 or Aeromonas_bestiarum_S6_bc6__testmultiplegenomes.RAST.CDS.1191.
- ATP + dCDP ⇌ ADP + dCTP in the cytosol_0. ATP dCDP phosphotransferase (EC 2.7.4.6), encoded by Aeromonas_bestiarum_S6_bc6__testmultiplegenomes.RAST.CDS.1871.
- dCTP + Cytidine ⇌ CMP + H+ + dCDP in the cytosol_0. dCTP:cytidine 5'-phosphotransferase (EC 2.7.1.48), encoded by Aeromonas_bestiarum_S6_bc6__testmultiplegenomes.RAST.CDS.1301.
- ATP + H+ + dCMP ⇌ ADP + dCDP in the cytosol_0. ATP dCMP phosphotransferase (EC 2.7.4.14, 2.7.4.25), encoded by Aeromonas_bestiarum_S6_bc6__testmultiplegenomes.RAST.CDS.1727.
- Uridine + dCTP ⇌ H+ + UMP + dCDP in the cytosol_0. dCTP:uridine 5'-phosphotransferase (EC 2.7.1.48), encoded by Aeromonas_bestiarum_S6_bc6__testmultiplegenomes.RAST.CDS.1301.
- dATP + Uridine ⇌ H+ + UMP + dADP in the cytosol_0. dATP:uridine 5'-phosphotransferase (EC 2.7.1.48), encoded by Aeromonas_bestiarum_S6_bc6__testmultiplegenomes.RAST.CDS.1301.
- H2O + UMP → Phosphate + Uridine in the cytosol_0. Uridine 5'-monophosphate phosphohydrolase (EC 3.1.3.5), encoded by (Aeromonas_bestiarum_S6_bc6__testmultiplegenomes.RAST.CDS.3593 or Aeromonas_bestiarum_S6_bc6__testmultiplegenomes.RAST.CDS.587 or Aeromonas_bestiarum_S6_bc6__testmultiplegenomes.RAST.CDS.2795) or (Aeromonas_bestiarum_S6_bc6__testmultiplegenomes.RAST.CDS.1580 or Aeromonas_bestiarum_S6_bc6__testmultiplegenomes.RAST.CDS.2429 or Aeromonas_bestiarum_S6_bc6__testmultiplegenomes.RAST.CDS.4653 or Aeromonas_bestiarum_S6_bc6__testmultiplegenomes.RAST.CDS.1581) or Aeromonas_bestiarum_S6_bc6__testmultiplegenomes.RAST.CDS.2795.
- Uridine + TTP → H+ + UMP + dTDP in the cytosol_0. dTTP:uridine 5'-phosphotransferase (EC 2.7.1.48), encoded by Aeromonas_bestiarum_S6_bc6__testmultiplegenomes.RAST.CDS.1301.
- dGTP + Uridine ⇌ H+ + UMP + dGDP in the cytosol_0. dGTP:uridine 5'-phosphotransferase (EC 2.7.1.48), encoded by Aeromonas_bestiarum_S6_bc6__testmultiplegenomes.RAST.CDS.1301.
- ATP + H+ + UMP ⇌ ADP + UDP in the cytosol_0. ATP UMP phosphotransferase (EC 2.7.4.14, 2.7.4.22, 2.7.4.4), encoded by Aeromonas_bestiarum_S6_bc6__testmultiplegenomes.RAST.CDS.128.
- Uridine + dUTP ⇌ H+ + UMP + dUDP in the cytosol_0. dUTP:uridine 5'-phosphotransferase (EC 2.7.1.48), encoded by Aeromonas_bestiarum_S6_bc6__testmultiplegenomes.RAST.CDS.1301.
- ITP + Uridine ⇌ H+ + IDP + UMP in the cytosol_0. ITP:uridine 5'-phosphotransferase (EC 2.7.1.48), encoded by Aeromonas_bestiarum_S6_bc6__testmultiplegenomes.RAST.CDS.1301.
- ITP + Cytidine ⇌ CMP + H+ + IDP in the cytosol_0. ITP:cytidine 5'-phosphotransferase (EC 2.7.1.48), encoded by Aeromonas_bestiarum_S6_bc6__testmultiplegenomes.RAST.CDS.1301.
- dUTP + Cytidine ⇌ CMP + H+ + dUDP in the cytosol_0. dUTP:cytidine 5'-phosphotransferase (EC 2.7.1.48), encoded by Aeromonas_bestiarum_S6_bc6__testmultiplegenomes.RAST.CDS.1301.
- ATP + dUDP ⇌ ADP + dUTP in the cytosol_0. ATP dUDP phosphotransferase (EC 2.7.4.6), encoded by Aeromonas_bestiarum_S6_bc6__testmultiplegenomes.RAST.CDS.1871.
- H2O + dUTP → PPi + 2 H+ + dUMP in the cytosol_0. dUTP nucleotidohydrolase (EC 3.6.1.19, 3.6.1.23), encoded by Aeromonas_bestiarum_S6_bc6__testmultiplegenomes.RAST.CDS.3728.
- ATP + H+ + dUMP ⇌ ADP + dUDP in the cytosol_0. ATP dUMP phosphotransferase (EC 2.7.4.4, 2.7.4.9), encoded by Aeromonas_bestiarum_S6_bc6__testmultiplegenomes.RAST.CDS.1276.
- H2O + dUMP → Phosphate + Deoxyuridine in the cytosol_0. 2 Deoxyuridine 5 monophosphate phosphohydrolase (EC 3.1.3.5), encoded by Aeromonas_bestiarum_S6_bc6__testmultiplegenomes.RAST.CDS.2795 or Aeromonas_bestiarum_S6_bc6__testmultiplegenomes.RAST.CDS.2795 or (Aeromonas_bestiarum_S6_bc6__testmultiplegenomes.RAST.CDS.2429 or Aeromonas_bestiarum_S6_bc6__testmultiplegenomes.RAST.CDS.1580 or Aeromonas_bestiarum_S6_bc6__testmultiplegenomes.RAST.CDS.4653 or Aeromonas_bestiarum_S6_bc6__testmultiplegenomes.RAST.CDS.1581) or (Aeromonas_bestiarum_S6_bc6__testmultiplegenomes.RAST.CDS.3593 or Aeromonas_bestiarum_S6_bc6__testmultiplegenomes.RAST.CDS.587 or Aeromonas_bestiarum_S6_bc6__testmultiplegenomes.RAST.CDS.2795).
- ATP + Deoxyuridine → ADP + H+ + dUMP in the cytosol_0. ATP:deoxyuridine 5'-phosphotransferase (EC 2.7.1.21), encoded by Aeromonas_bestiarum_S6_bc6__testmultiplegenomes.RAST.CDS.1712.
- 5-10-Methylenetetrahydrofolate + dUMP → dTMP + Dihydrofolate in the cytosol_0. 5,10-Methylenetetrahydrofolate:dUMP C-methyltransferase (EC 2.1.1.45), encoded by Aeromonas_bestiarum_S6_bc6__testmultiplegenomes.RAST.CDS.2958.
- H2O + dTMP → Phosphate + Thymidine in the cytosol_0. Thymidylate 5'-phosphohydrolase (EC 3.1.3.35, 3.1.3.5), encoded by (Aeromonas_bestiarum_S6_bc6__testmultiplegenomes.RAST.CDS.2795 or Aeromonas_bestiarum_S6_bc6__testmultiplegenomes.RAST.CDS.3593 or Aeromonas_bestiarum_S6_bc6__testmultiplegenomes.RAST.CDS.587) or (Aeromonas_bestiarum_S6_bc6__testmultiplegenomes.RAST.CDS.1580 or Aeromonas_bestiarum_S6_bc6__testmultiplegenomes.RAST.CDS.4653 or Aeromonas_bestiarum_S6_bc6__testmultiplegenomes.RAST.CDS.2429 or Aeromonas_bestiarum_S6_bc6__testmultiplegenomes.RAST.CDS.1581) or Aeromonas_bestiarum_S6_bc6__testmultiplegenomes.RAST.CDS.2795.
- Phosphate + Thymidine ⇌ Thymine + deoxyribose-1-phosphate in the cytosol_0. thymidine phosphate deoxy alpha D ribosyltransferase (EC 2.4.2.2, 2.4.2.4), encoded by Aeromonas_bestiarum_S6_bc6__testmultiplegenomes.RAST.CDS.4293.
- Phosphate + Deoxyuridine ⇌ Uracil + deoxyribose-1-phosphate in the cytosol_0. deoxyuridine:orthophosphate 2-deoxy-D-ribosyltransferase (EC 2.4.2.1, 2.4.2.23, 2.4.2.3), encoded by Aeromonas_bestiarum_S6_bc6__testmultiplegenomes.RAST.CDS.4295 or Aeromonas_bestiarum_S6_bc6__testmultiplegenomes.RAST.CDS.2258.
- Uracil + ribose-5-phosphate → H2O + Pseudouridine 5'-phosphate in the cytosol_0. uracil hydro lyase adding D ribose 5 phosphatepseudouridine 5 phosphate forming (EC 3.2.-.-, 4.2.1.70), encoded by Aeromonas_bestiarum_S6_bc6__testmultiplegenomes.RAST.CDS.4557.
- Uracil + PRPP → PPi + H+ + UMP in the cytosol_0. UMP diphosphate phospho alpha D ribosyltransferase (EC 2.4.2.9), encoded by Aeromonas_bestiarum_S6_bc6__testmultiplegenomes.RAST.CDS.597.
- H2O + Uridine ⇌ Uracil + D-Ribose in the cytosol_0. Uridine ribohydrolase (EC 3.2.2.3, 3.2.2.8), encoded by Aeromonas_bestiarum_S6_bc6__testmultiplegenomes.RAST.CDS.429.
- Phosphate + Uridine ⇌ Uracil + Ribose 1-phosphate in the cytosol_0. Uridine phosphate alpha D ribosyltransferase (EC 2.4.2.2, 2.4.2.3), encoded by Aeromonas_bestiarum_S6_bc6__testmultiplegenomes.RAST.CDS.426.
- H2O + Cytidine ⇌ D-Ribose + Cytosine in the cytosol_0. Cytidine ribohydrolase (EC 3.2.2.3, 3.2.2.8), encoded by Aeromonas_bestiarum_S6_bc6__testmultiplegenomes.RAST.CDS.429.
- H2O + H+ + Cytosine → NH3 + Uracil in the cytosol_0. Cytosine aminohydrolase (EC 3.5.4.1), encoded by Aeromonas_bestiarum_S6_bc6__testmultiplegenomes.RAST.CDS.3610.
- H2O + CMP ⇌ ribose-5-phosphate + Cytosine in the cytosol_0. Cytidine 5 monophosphate phosphoribohydrolase (EC 3.2.2.10), encoded by Aeromonas_bestiarum_S6_bc6__testmultiplegenomes.RAST.CDS.103.
- ATP + Thymidine → ADP + H+ + dTMP in the cytosol_0. ATP:thymidine 5'-phosphotransferase (EC 2.7.1.21), encoded by Aeromonas_bestiarum_S6_bc6__testmultiplegenomes.RAST.CDS.1712.
- ATP + H+ + dTMP ⇌ ADP + dTDP in the cytosol_0. ATP:dTMP phosphotransferase (EC 2.7.4.12, 2.7.4.13, 2.7.4.9), encoded by Aeromonas_bestiarum_S6_bc6__testmultiplegenomes.RAST.CDS.1276.
- ATP + dTDP ⇌ ADP + TTP in the cytosol_0. ATP dTDP phosphotransferase (EC 2.7.4.6), encoded by Aeromonas_bestiarum_S6_bc6__testmultiplegenomes.RAST.CDS.1871.
- TTP + Cytidine → CMP + H+ + dTDP in the cytosol_0. dTTP:cytidine 5'-phosphotransferase (EC 2.7.1.48), encoded by Aeromonas_bestiarum_S6_bc6__testmultiplegenomes.RAST.CDS.1301.
- dGTP + Cytidine ⇌ CMP + H+ + dGDP in the cytosol_0. dGTP:cytidine 5'-phosphotransferase (EC 2.7.1.48), encoded by Aeromonas_bestiarum_S6_bc6__testmultiplegenomes.RAST.CDS.1301.
- UTP + Uridine → UDP + H+ + UMP in the cytosol_0. UTP:uridine 5'-phosphotransferase (EC 2.7.1.48), encoded by Aeromonas_bestiarum_S6_bc6__testmultiplegenomes.RAST.CDS.1301.
- GTP + Uridine → GDP + H+ + UMP in the cytosol_0. GTP:uridine 5'-phosphotransferase (EC 2.7.1.48), encoded by Aeromonas_bestiarum_S6_bc6__testmultiplegenomes.RAST.CDS.1301.
- ATP + Uridine → ADP + H+ + UMP in the cytosol_0. ATP:uridine 5'-phosphotransferase (EC 2.7.1.48), encoded by Aeromonas_bestiarum_S6_bc6__testmultiplegenomes.RAST.CDS.1301.
- dATP + Cytidine ⇌ CMP + H+ + dADP in the cytosol_0. dATP:cytidine 5'-phosphotransferase (EC 2.7.1.48), encoded by Aeromonas_bestiarum_S6_bc6__testmultiplegenomes.RAST.CDS.1301.
- H2O + H+ + dCTP → NH3 + dUTP in the cytosol_0. dCTP aminohydrolase (EC 3.5.4.13), encoded by Aeromonas_bestiarum_S6_bc6__testmultiplegenomes.RAST.CDS.1300.
- ATP + CDP ⇌ ADP + CTP in the cytosol_0. ATP CDP phosphotransferase (EC 2.7.4.6), encoded by Aeromonas_bestiarum_S6_bc6__testmultiplegenomes.RAST.CDS.1871.
- CTP + trdrd → H2O + dCTP + trdox in the cytosol_0. 2 Deoxyuridine 5 triphosphate oxydized thioredoxin 2 oxidoreductase (EC 1.17.4.2), encoded by Aeromonas_bestiarum_S6_bc6__testmultiplegenomes.RAST.CDS.181.
- H2O + CTP + H+ → NH3 + UTP in the cytosol_0. CTP aminohydrolase (EC 3.5.4.13), encoded by Aeromonas_bestiarum_S6_bc6__testmultiplegenomes.RAST.CDS.1300.
- H2O + UTP → PPi + 2 H+ + UMP in the cytosol_0. Uridine triphosphate pyrophosphohydrolase (EC 3.6.1.19, 3.6.1.8), encoded by Aeromonas_bestiarum_S6_bc6__testmultiplegenomes.RAST.CDS.2802.
- H2O + ATP + L-Glutamine + UTP → ADP + Phosphate + L-Glutamate + CTP + 2 H+ in the cytosol_0. UTP L glutamine amido ligase ADP forming (EC 6.3.4.2), encoded by Aeromonas_bestiarum_S6_bc6__testmultiplegenomes.RAST.CDS.2801.
- H2O + CTP → PPi + CMP + 2 H+ in the cytosol_0. CTP diphosphohydrolase diphosphate forming (EC 3.6.1.-, 3.6.1.65, 3.6.1.8), encoded by Aeromonas_bestiarum_S6_bc6__testmultiplegenomes.RAST.CDS.2802.
- UTP + trdrd → H2O + dUTP + trdox in the cytosol_0. 2 Deoxyuridine 5 triphosphate oxydized thioredoxin 2 oxidoreductase (EC 1.17.4.2), encoded by Aeromonas_bestiarum_S6_bc6__testmultiplegenomes.RAST.CDS.181.
- ATP + NH3 + UTP → ADP + Phosphate + CTP + 2 H+ in the cytosol_0. UTP:ammonia ligase(ADP-forming) (EC 6.3.4.2), encoded by Aeromonas_bestiarum_S6_bc6__testmultiplegenomes.RAST.CDS.2801.
- UTP + Cytidine → UDP + CMP + H+ in the cytosol_0. UTP:cytidine 5'-phosphotransferase (EC 2.7.1.48), encoded by Aeromonas_bestiarum_S6_bc6__testmultiplegenomes.RAST.CDS.1301.
- ATP + UDP ⇌ ADP + UTP in the cytosol_0. ATP UDP phosphotransferase (EC 2.7.4.6), encoded by Aeromonas_bestiarum_S6_bc6__testmultiplegenomes.RAST.CDS.1871.
- ATP + 2'-Deoxy-5-hydroxymethylcytidine-5'-diphosphate → ADP + 2'-Deoxy-5-hydroxymethylcytidine-5'-triphosphate in the cytosol_0. ATP 2 deoxy 5 hydroxymethylcytidine 5 diphosphate phosphotransferase (EC 2.7.4.6), encoded by Aeromonas_bestiarum_S6_bc6__testmultiplegenomes.RAST.CDS.1871.
- H2O + dCMP → Phosphate + Deoxycytidine in the cytosol_0. 2'-Deoxycytidine 5'-monophosphate phosphohydrolase (EC 3.1.3.-, 3.1.3.5), encoded by Aeromonas_bestiarum_S6_bc6__testmultiplegenomes.RAST.CDS.2795 or (Aeromonas_bestiarum_S6_bc6__testmultiplegenomes.RAST.CDS.1581 or Aeromonas_bestiarum_S6_bc6__testmultiplegenomes.RAST.CDS.4653 or Aeromonas_bestiarum_S6_bc6__testmultiplegenomes.RAST.CDS.1580 or Aeromonas_bestiarum_S6_bc6__testmultiplegenomes.RAST.CDS.2429) or (Aeromonas_bestiarum_S6_bc6__testmultiplegenomes.RAST.CDS.3593 or Aeromonas_bestiarum_S6_bc6__testmultiplegenomes.RAST.CDS.587 or Aeromonas_bestiarum_S6_bc6__testmultiplegenomes.RAST.CDS.2795).
- H2O + H+ + Deoxycytidine → NH3 + Deoxyuridine in the cytosol_0. Deoxycytidine aminohydrolase (EC 3.5.4.14, 3.5.4.5), encoded by Aeromonas_bestiarum_S6_bc6__testmultiplegenomes.RAST.CDS.1486.
- PRPP + Orotate → PPi + H+ + Orotidylic acid in the cytosol_0. Orotidine 5 phosphate diphosphate phospho alpha D ribosyl transferase (EC 2.4.2.10), encoded by Aeromonas_bestiarum_S6_bc6__testmultiplegenomes.RAST.CDS.3522.
- H+ + Orotidylic acid → CO2 + UMP in the cytosol_0. orotidine 5 phosphate carboxy lyase UMP forming (EC 4.1.1.23), encoded by Aeromonas_bestiarum_S6_bc6__testmultiplegenomes.RAST.CDS.1722.
- H2O + S-Dihydroorotate ⇌ H+ + N-Carbamoyl-L-aspartate in the cytosol_0. (S)-Dihydroorotate amidohydrolase (EC 3.5.2.3), encoded by Aeromonas_bestiarum_S6_bc6__testmultiplegenomes.RAST.CDS.1637.
- ATP + Pseudouridine → ADP + H+ + Pseudouridine 5'-phosphate in the cytosol_0. ATP:pseudouridine 5'-phosphotransferase (EC 2.7.1.83), encoded by Aeromonas_bestiarum_S6_bc6__testmultiplegenomes.RAST.CDS.4556.
- H2O + CMP → Phosphate + Cytidine in the cytosol_0. Cytidine-5'-monophosphate phosphohydrolase (EC 3.1.3.5, 3.1.3.91), encoded by (Aeromonas_bestiarum_S6_bc6__testmultiplegenomes.RAST.CDS.2795 or Aeromonas_bestiarum_S6_bc6__testmultiplegenomes.RAST.CDS.587 or Aeromonas_bestiarum_S6_bc6__testmultiplegenomes.RAST.CDS.3593) or (Aeromonas_bestiarum_S6_bc6__testmultiplegenomes.RAST.CDS.1580 or Aeromonas_bestiarum_S6_bc6__testmultiplegenomes.RAST.CDS.4653 or Aeromonas_bestiarum_S6_bc6__testmultiplegenomes.RAST.CDS.2429 or Aeromonas_bestiarum_S6_bc6__testmultiplegenomes.RAST.CDS.1581) or Aeromonas_bestiarum_S6_bc6__testmultiplegenomes.RAST.CDS.2795.
- GTP + Cytidine → GDP + CMP + H+ in the cytosol_0. GTP:cytidine 5'-phosphotransferase (EC 2.7.1.-, 2.7.1.48), encoded by Aeromonas_bestiarum_S6_bc6__testmultiplegenomes.RAST.CDS.1301.
- ATP + Cytidine → ADP + CMP + H+ in the cytosol_0. ATP:cytidine 5'-phosphotransferase (EC 2.7.1.-, 2.7.1.213, 2.7.1.48), encoded by Aeromonas_bestiarum_S6_bc6__testmultiplegenomes.RAST.CDS.1301.
- H2O + H+ + Cytidine → NH3 + Uridine in the cytosol_0. Cytidine aminohydrolase (EC 3.5.4.5), encoded by Aeromonas_bestiarum_S6_bc6__testmultiplegenomes.RAST.CDS.1486.
- H2O + H+ + 5-Methylcytosine → NH3 + Thymine in the cytosol_0. 5-Methylcytosine aminohydrolase (EC 3.5.4.1), encoded by Aeromonas_bestiarum_S6_bc6__testmultiplegenomes.RAST.CDS.3610.
- H2O + 2 ATP + L-Glutamine + H2CO3 → 2 ADP + Phosphate + L-Glutamate + 2 H+ + Carbamoylphosphate in the cytosol_0. hydrogen carbonate L glutamine amido ligase ADP forming carbamate phosphorylating (EC 6.3.5.5), encoded by Aeromonas_bestiarum_S6_bc6__testmultiplegenomes.RAST.CDS.709 and Aeromonas_bestiarum_S6_bc6__testmultiplegenomes.RAST.CDS.710.
- L-Aspartate + Carbamoylphosphate → Phosphate + H+ + N-Carbamoyl-L-aspartate in the cytosol_0. Carbamoyl-phosphate:L-aspartate carbamoyltransferase (EC 2.1.3.2), encoded by Aeromonas_bestiarum_S6_bc6__testmultiplegenomes.RAST.CDS.3407 or Aeromonas_bestiarum_S6_bc6__testmultiplegenomes.RAST.CDS.3408.
- UDP + trdrd → H2O + dUDP + trdox in the cytosol_0. 2 Deoxyuridine 5 diphosphate oxidized thioredoxin 2 oxidoreductase (EC 1.17.4.1), encoded by Aeromonas_bestiarum_S6_bc6__testmultiplegenomes.RAST.CDS.1190 or Aeromonas_bestiarum_S6_bc6__testmultiplegenomes.RAST.CDS.1191.
- NADP + trdrd → NADPH + H+ + trdox in the cytosol_0. NADPH oxidized thioredoxin oxidoreductase (EC 1.6.4.5, 1.8.1.9), encoded by Aeromonas_bestiarum_S6_bc6__testmultiplegenomes.RAST.CDS.1520.
- NADP + Hydracrylic acid ⇌ NADPH + H+ + 3-Oxopropanoate in the cytosol_0. 3 hydroxypropionate NADP plus oxidoreductase (EC 1.1.1.-, 1.1.1.298), encoded by Aeromonas_bestiarum_S6_bc6__testmultiplegenomes.RAST.CDS.4075.

Genes: Aeromonas_bestiarum_S6_bc6__testmultiplegenomes.RAST.CDS.1727, Aeromonas_bestiarum_S6_bc6__testmultiplegenomes.RAST.CDS.1871, Aeromonas_bestiarum_S6_bc6__testmultiplegenomes.RAST.CDS.1301, Aeromonas_bestiarum_S6_bc6__testmultiplegenomes.RAST.CDS.2795, Aeromonas_bestiarum_S6_bc6__testmultiplegenomes.RAST.CDS.1581, Aeromonas_bestiarum_S6_bc6__testmultiplegenomes.RAST.CDS.4653, Aeromonas_bestiarum_S6_bc6__testmultiplegenomes.RAST.CDS.1580, Aeromonas_bestiarum_S6_bc6__testmultiplegenomes.RAST.CDS.2429, Aeromonas_bestiarum_S6_bc6__testmultiplegenomes.RAST.CDS.3593, Aeromonas_bestiarum_S6_bc6__testmultiplegenomes.RAST.CDS.587, Aeromonas_bestiarum_S6_bc6__testmultiplegenomes.RAST.CDS.181, Aeromonas_bestiarum_S6_bc6__testmultiplegenomes.RAST.CDS.1722, Aeromonas_bestiarum_S6_bc6__testmultiplegenomes.RAST.CDS.3610, Aeromonas_bestiarum_S6_bc6__testmultiplegenomes.RAST.CDS.3522, Aeromonas_bestiarum_S6_bc6__testmultiplegenomes.RAST.CDS.1637, Aeromonas_bestiarum_S6_bc6__testmultiplegenomes.RAST.CDS.2802, Aeromonas_bestiarum_S6_bc6__testmultiplegenomes.RAST.CDS.4293, Aeromonas_bestiarum_S6_bc6__testmultiplegenomes.RAST.CDS.4556, Aeromonas_bestiarum_S6_bc6__testmultiplegenomes.RAST.CDS.1712, Aeromonas_bestiarum_S6_bc6__testmultiplegenomes.RAST.CDS.4557, Aeromonas_bestiarum_S6_bc6__testmultiplegenomes.RAST.CDS.597, Aeromonas_bestiarum_S6_bc6__testmultiplegenomes.RAST.CDS.429, Aeromonas_bestiarum_S6_bc6__testmultiplegenomes.RAST.CDS.2801, Aeromonas_bestiarum_S6_bc6__testmultiplegenomes.RAST.CDS.3407, Aeromonas_bestiarum_S6_bc6__testmultiplegenomes.RAST.CDS.3408, Aeromonas_bestiarum_S6_bc6__testmultiplegenomes.RAST.CDS.1300, Aeromonas_bestiarum_S6_bc6__testmultiplegenomes.RAST.CDS.709, Aeromonas_bestiarum_S6_bc6__testmultiplegenomes.RAST.CDS.710, Aeromonas_bestiarum_S6_bc6__testmultiplegenomes.RAST.CDS.426, Aeromonas_bestiarum_S6_bc6__testmultiplegenomes.RAST.CDS.1276, Aeromonas_bestiarum_S6_bc6__testmultiplegenomes.RAST.CDS.1486, Aeromonas_bestiarum_S6_bc6__testmultiplegenomes.RAST.CDS.103, Aeromonas_bestiarum_S6_bc6__testmultiplegenomes.RAST.CDS.1190, Aeromonas_bestiarum_S6_bc6__testmultiplegenomes.RAST.CDS.1191, Aeromonas_bestiarum_S6_bc6__testmultiplegenomes.RAST.CDS.128, Aeromonas_bestiarum_S6_bc6__testmultiplegenomes.RAST.CDS.4295, Aeromonas_bestiarum_S6_bc6__testmultiplegenomes.RAST.CDS.2258, Aeromonas_bestiarum_S6_bc6__testmultiplegenomes.RAST.CDS.3728, Aeromonas_bestiarum_S6_bc6__testmultiplegenomes.RAST.CDS.1520, Aeromonas_bestiarum_S6_bc6__testmultiplegenomes.RAST.CDS.2958, Aeromonas_bestiarum_S6_bc6__testmultiplegenomes.RAST.CDS.4075